L-lysine degradation via saccharopine pathway in Aspergillus tubingensis CBS 134.48

Class: Amino-acid degradation. Proteins placed by automatic annotation (unreviewed entries).

Other members. Genes: ASPTUDRAFT_123890 (A0A1L9N2D3), ASPTUDRAFT_73109 (A0A1L9NQU2)
